Carbohydrate-active enzymes of one genome, by CAZy family (locus or protein name [GenBank protein]).
Glycoside Hydrolases (GH) in 77 proteins; GlycosylTransferases (GT) in 93 proteins; Carbohydrate Esterases (CE) in 7 proteins; Carbohydrate-Binding Modules (CBM) in 16 proteins

GH1 (1): PTKU15_54740 [BDC42177.1]
GH2+CBM32+CBM32+CBM32 (1): PTKU15_69500 [BDC43653.1]
GH3 (1): PTKU15_08760 (NagZ) [BDC37579.1]
GH8 (1): PTKU15_52480 (WssD) [BDC41951.1]
GH13 (5): PTKU15_38970 [BDC40600.1]; PTKU15_38920 [BDC40595.1]; PTKU15_38940 [BDC40597.1]; PTKU15_62470 [BDC42950.1]; PTKU15_62480 [BDC42951.1]
GH15 (2): PTKU15_22640 [BDC38967.1]; PTKU15_81580 (fragment) [BDC44861.1]
GH16 (1): PTKU15_24580 [BDC39161.1]
GH19 (3): PTKU15_75860 [BDC44289.1]; PTKU15_71020 [BDC43805.1]; PTKU15_68760 [BDC43579.1]
GH23 (8): PTKU15_06340 [BDC37337.1]; PTKU15_41600 [BDC40863.1]; PTKU15_45380 [BDC41241.1]; PTKU15_37680 [BDC40471.1]; PTKU15_31010 [BDC39804.1]; PTKU15_43360 [BDC41039.1]; PTKU15_39360 [BDC40639.1]; PTKU15_70330 [BDC43736.1]
GH23+CBM50+CBM50 (1): PTKU15_08980 [BDC37601.1]
GH24 (1): PTKU15_10700 [BDC37773.1]
GH27+CBM35 (1): PTKU15_93550 (fragment) [BDC46058.1]
GH28 (2): PTKU15_17510 (PglA) [BDC38454.1]; PTKU15_55010 [BDC42204.1]
GH31 (2): PTKU15_53010 [BDC42004.1]; PTKU15_68470 [BDC43550.1]
GH35 (2): PTKU15_60130 (fragment) [BDC42716.1]; PTKU15_76460 [BDC44349.1]
GH36 (1): PTKU15_60120 [BDC42715.1]
GH37 (2): PTKU15_66290 (Trea_2) [BDC43332.1]; PTKU15_56400 (Trea_1) [BDC42343.1]
GH42 (2): PTKU15_25650 [BDC39268.1]; PTKU15_76470 [BDC44350.1]
GH71 (1): PTKU15_52340 (fragment) [BDC41937.1]
GH73 (2): PTKU15_31500 (FlgJ) [BDC39853.1]; PTKU15_89000 [BDC45603.1]
GH77 (1): PTKU15_38960 [BDC40599.1]
GH102 (2): PTKU15_28800 [BDC39583.1]; PTKU15_77020 [BDC44405.1]
GH103 (1): PTKU15_07800 [BDC37483.1]
GH108 (1): PTKU15_93440 [BDC46047.1]
GH133 (1): PTKU15_25770 [BDC39280.1]
GH135 (1): PTKU15_34480 [BDC40151.1]
GH166 (2): PTKU15_20710 [BDC38774.1]; PTKU15_56290 (fragment) [BDC42332.1]
GH166+CE21 (1): PTKU15_56300 (Pela_2) (fragment) [BDC42333.1]
GH171 (1): PTKU15_90460 [BDC45749.1]
GH176 (1): PTKU15_57570 [BDC42460.1]
GH188 (1): PTKU15_68540 [BDC43557.1]
GHnc (13): PTKU15_25760 [BDC39279.1]; PTKU15_19000 [BDC38603.1]; PTKU15_32710 [BDC39974.1]; PTKU15_34230 (Hpa2) [BDC40126.1]; PTKU15_26570 [BDC39360.1]; PTKU15_85990 [BDC45302.1]; PTKU15_94260 [BDC46129.1]; PTKU15_61680 [BDC42871.1]; PTKU15_52960 [BDC41999.1]; PTKU15_85970 [BDC45300.1]; PTKU15_76000 [BDC44303.1]; PTKU15_70180 [BDC43721.1]; PTKU15_16830 [BDC38386.1]
GHnc+CE21 (1): PTKU15_20780 (Pela_1) [BDC38781.1]
GHnc+GH13 (1): PTKU15_38910 (GlgE) [BDC40594.1]
GT2 (18): PTKU15_18800 [BDC38583.1]; PTKU15_41590 [BDC40862.1]; PTKU15_16620 [BDC38365.1]; PTKU15_18880 [BDC38591.1]; PTKU15_24430 [BDC39146.1]; PTKU15_15140 (HmsR) [BDC38217.1]; PTKU15_22490 [BDC38952.1]; PTKU15_07190 [BDC37422.1]; PTKU15_31210 [BDC39824.1]; PTKU15_25030 [BDC39206.1]; PTKU15_24570 [BDC39160.1]; PTKU15_18090 [BDC38512.1]; PTKU15_25110 [BDC39214.1]; PTKU15_41860 [BDC40889.1]; PTKU15_35050 [BDC40208.1]; PTKU15_14620 [BDC38165.1]; PTKU15_52460 (BcsA) [BDC41949.1]; PTKU15_54890 [BDC42192.1]
GT4 (33): PTKU15_22470 [BDC38950.1]; PTKU15_25150 [BDC39218.1]; PTKU15_38300 (LgtG) [BDC40533.1]; PTKU15_18980 [BDC38601.1]; PTKU15_24440 [BDC39147.1]; PTKU15_31830 [BDC39886.1]; PTKU15_35030 [BDC40206.1]; PTKU15_25170 [BDC39220.1]; PTKU15_26480 [BDC39351.1]; PTKU15_07580 [BDC37461.1]; PTKU15_21940 [BDC38897.1]; PTKU15_25200 (RfaG) [BDC39223.1]; PTKU15_18950 [BDC38598.1]; PTKU15_26400 [BDC39343.1]; PTKU15_25000 [BDC39203.1]; PTKU15_33150 (fragment) [BDC40018.1]; PTKU15_16580 [BDC38361.1]; PTKU15_26440 [BDC39347.1]; PTKU15_08910 [BDC37594.1]; PTKU15_26380 [BDC39341.1]; PTKU15_20730 (Pelf_1) [BDC38776.1]; PTKU15_26490 [BDC39352.1]; PTKU15_35070 [BDC40210.1]; PTKU15_25120 (WbpZ) [BDC39215.1]; PTKU15_16590 [BDC38362.1]; PTKU15_18990 [BDC38602.1]; PTKU15_16740 [BDC38377.1]; PTKU15_63140 [BDC43017.1]; PTKU15_75420 [BDC44245.1]; PTKU15_52320 [BDC41935.1]; PTKU15_63170 [BDC43020.1]; PTKU15_56350 (Pelf_2) [BDC42338.1]; PTKU15_52310 [BDC41934.1]
GT4+GT4 (1): PTKU15_16500 [BDC38353.1]
GT4+GT4+GT4 (1): PTKU15_25140 [BDC39217.1]
GT5 (2): PTKU15_20220 (Glga_1) [BDC38725.1]; PTKU15_55800 (Glga_2) [BDC42283.1]
GT9 (4): PTKU15_06810 (Waac2) [BDC37384.1]; PTKU15_04440 (WaaF) [BDC37147.1]; PTKU15_24360 (Waac1) [BDC39139.1]; PTKU15_49420 [BDC41645.1]
GT19 (1): PTKU15_13570 (LpxB) [BDC38060.1]
GT20 (3): PTKU15_16760 (Otsa_2) [BDC38379.1]; PTKU15_08880 (Otsa_1) [BDC37591.1]; PTKU15_23070 (Otsa_3) [BDC39010.1]
GT21 (1): PTKU15_15270 [BDC38230.1]
GT28 (1): PTKU15_28590 (MurG) [BDC39562.1]
GT30 (1): PTKU15_24340 (KdtA) [BDC39137.1]
GT35 (2): PTKU15_50550 [BDC41758.1]; PTKU15_47040 (GlgP) [BDC41407.1]
GT41 (5): PTKU15_32010 [BDC39904.1]; PTKU15_23640 (HmwC) [BDC39067.1]; PTKU15_32000 [BDC39903.1]; PTKU15_31960 [BDC39899.1]; PTKU15_31970 [BDC39900.1]
GT51 (6): PTKU15_38060 [BDC40509.1]; PTKU15_17930 [BDC38496.1]; PTKU15_29940 [BDC39697.1]; PTKU15_28040 (MtgA) [BDC39507.1]; PTKU15_14180 [BDC38121.1]; PTKU15_73380 [BDC44041.1]
GT83 (1): PTKU15_18060 [BDC38509.1]
GT84+GH189+GH94 (1): PTKU15_70710 [BDC43774.1]
GT104 (1): PTKU15_08800 [BDC37583.1]
GT112 (1): PTKU15_77330 [BDC44436.1]
GT119 (2): PTKU15_28600 (FtsW) [BDC39563.1]; PTKU15_00420 (MrdB) [BDC36745.1]
GT121 (1): PTKU15_22460 [BDC38949.1]
GTnc (7): PTKU15_16610 [BDC38364.1]; PTKU15_32150 [BDC39918.1]; PTKU15_38320 [BDC40535.1]; PTKU15_25190 [BDC39222.1]; PTKU15_26370 [BDC39340.1]; PTKU15_18960 [BDC38599.1]; PTKU15_61980 [BDC42901.1]
CE4 (2): PTKU15_13860 [BDC38089.1]; PTKU15_33110 (NodB) [BDC40014.1]
CE4+GH153 (1): PTKU15_15130 (HmsF) [BDC38216.1]
CE9 (1): PTKU15_02790 [BDC36982.1]
CE11 (1): PTKU15_28520 (LpxC) [BDC39555.1]
CBM48+GH13 (4): PTKU15_38950 [BDC40598.1]; PTKU15_38930 (GlgB) [BDC40596.1]; PTKU15_65330 (GlgX) [BDC43236.1]; PTKU15_55810 [BDC42284.1]
CBM50 (8): PTKU15_09280 [BDC37631.1]; PTKU15_17720 [BDC38475.1]; PTKU15_39540 [BDC40657.1]; PTKU15_79550 [BDC44658.1]; PTKU15_55610 [BDC42264.1]; PTKU15_58770 [BDC42580.1]; PTKU15_66950 [BDC43398.1]; PTKU15_52400 [BDC41943.1]
CBMnc+GH5 (1): PTKU15_89270 [BDC45630.1]

Together, these records describe Paraburkholderia terrae KU-15.